A KEGG organism pathway
Organism: Nitrospirillum viridazoti (Prokaryotes > Bacteria > Alphaproteobacteria > Nitrospirillum)
Genes are placed on KEGG's reference pathway by orthology. The organism may not use every step.

Interactions and regulation (reference wiring, genes placed by orthology)
- Y958_04285 [cheA] group (Y958_04285 [cheA], Y958_17770 [cheA], Y958_19020 [cheA], Y958_23830 [cheA]) activates Y958_01985 [cheY] group (Y958_01985 [cheY], Y958_04295 [cheY], Y958_08510 [cheY], Y958_20830 [cheY], Y958_21735 [cheY], Y958_23835 [cheY]) and Y958_04300 [cheB] group (Y958_04300 [cheB], Y958_17760 [cheB], Y958_19015 [cheB], Y958_23800 [cheB], Y958_25015 [cheBR]) by phosphorylation.
- Y958_04300 [cheB] group activates and inhibits Y958_02245 [mcp] group (Y958_02245 [mcp], Y958_02425 [mcp], Y958_02635 [mcp], Y958_03255 [mcp], Y958_03505 [mcp], Y958_04455 [mcp], Y958_04465 [mcp], Y958_06120 [mcp], Y958_06445 [mcp], Y958_06905 [mcp], Y958_08430 [mcp], Y958_08735 [mcp], Y958_08840 [mcp], Y958_08885 [mcp], Y958_09335 [mcp], Y958_11955 [mcp], Y958_12285 [mcp], Y958_14200 [mcp], Y958_15640 [mcp], Y958_15840 [mcp], Y958_17055 [mcp], Y958_17750 [mcp], Y958_18370 [mcp], Y958_19415 [mcp], Y958_20095 [mcp], Y958_20140 [mcp], Y958_20150 [mcp], Y958_21210 [mcp], Y958_21945 [mcp], Y958_23810 [mcp], Y958_23820 [mcp], Y958_25100 [mcp], Y958_27720 [mcp], Y958_27770 [mcp], Y958_28225 [mcp], Y958_28785 [mcp]) and Y958_21760 [aer] by demethylation.
- Y958_21760 [aer] activates the complex of Y958_04290 [cheW] group (Y958_04290 [cheW], Y958_17755 [cheW], Y958_19030 [cheW], Y958_19040 [cheW], Y958_23815 [cheW], Y958_23825 [cheW]) + Y958_04285 [cheA] group.
- Y958_02245 [mcp] group activates the complex of Y958_04290 [cheW] group + Y958_04285 [cheA] group.
- Y958_01985 [cheY] group acts indirectly on the complex of fliN + Y958_05975 [fliM] + Y958_14170 [fliG].
- Y958_01985 [cheY] group dissociates from Y958_17785 [cheC].
- The complex of fliN + Y958_05975 [fliM] + Y958_14170 [fliG] acts indirectly on the complex of motA group (motA, Y958_02000 [motA], Y958_08675 [motA], Y958_08935 [motA]) + Y958_02005 [motB] group (Y958_02005 [motB], Y958_06005 [motB], Y958_07105 [motB], Y958_09055 [motB]).
- Y958_04305 [cheR] group (Y958_04305 [cheR], Y958_17765 [cheR], Y958_19035 [cheR], Y958_23805 [cheR], Y958_25015 [cheBR]) activates and inhibits Y958_02245 [mcp] group and Y958_21760 [aer] by methylation.
- Y958_05905 [cheZ]/Y958_05995 [cheZ] inhibits Y958_01985 [cheY] group by dephosphorylation.
- fliN inhibits Y958_01985 [cheY] group by dephosphorylation.

Genes
- Y958_02245: chemotaxis protein [K03406]
- Y958_02425: chemotaxis protein [K03406]
- Y958_02635: chemotaxis protein [K03406]
- Y958_03255: chemotaxis protein [K03406]
- Y958_03505: hypothetical protein [K03406]
- Y958_04455: methyl-accepting chemotaxis protein [K03406]
- Y958_04465: chemotaxis protein [K03406]
- Y958_06120: chemotaxis protein [K03406]
- Y958_06445: chemotaxis protein [K03406]
- Y958_06905: hypothetical protein [K03406]
- Y958_08430: chemotaxis protein [K03406]
- Y958_08735: methyl-accepting chemotaxis receptor/sensory transducer [K03406]
- Y958_08840: chemotaxis protein [K03406]
- Y958_08885: chemotaxis protein [K03406]
- Y958_09335: methyl-accepting chemotaxis protein [K03406]
- Y958_11955: chemotaxis protein [K03406]
- Y958_12285: hypothetical protein [K03406]
- Y958_14200: hypothetical protein [K03406]
- Y958_15640: chemotaxis protein [K03406]
- Y958_15840: chemotaxis protein [K03406]
- Y958_17055: methyl-accepting chemotaxis protein [K03406]
- Y958_17750: chemotaxis protein [K03406]
- Y958_18370: chemotaxis protein [K03406]
- Y958_19415: chemotaxis protein [K03406]
- Y958_20095: hypothetical protein [K03406]
- Y958_20140: methyl-accepting chemotaxis protein [K03406]
- Y958_20150: chemotaxis protein [K03406]
- Y958_21210: chemotaxis protein [K03406]
- Y958_21945: hypothetical protein [K03406]
- Y958_23810: methyl-accepting chemotaxis protein [K03406]
- Y958_23820: methyl-accepting chemotaxis protein [K03406]
- Y958_25100: methyl-accepting chemotaxis protein [K03406]
- Y958_27720: chemotaxis protein [K03406]
- Y958_27770: hypothetical protein [K03406]
- Y958_28225: chemotaxis protein [K03406]
- Y958_28785: methyl-accepting chemotaxis protein [K03406]
- Y958_21760: hypothetical protein [K03776]
- Y958_04285: hybrid sensor histidine kinase/response regulator [K03407; EC 2.7.13.3]
- Y958_17770: chemotaxis protein CheA [K03407; EC 2.7.13.3]
- Y958_19020: hybrid sensor histidine kinase/response regulator [K03407; EC 2.7.13.3]
- Y958_23830: chemotaxis protein CheA [K03407; EC 2.7.13.3]
- Y958_04290: chemotaxis protein CheW [K03408]
- Y958_17755: chemotaxis protein CheW [K03408]
- Y958_19030: hypothetical protein [K03408]
- Y958_19040: chemotaxis protein CheW [K03408]
- Y958_23815: chemotaxis protein CheW [K03408]
- Y958_23825: chemotaxis protein CheW [K03408]
- Y958_01985: response regulator [K03413]
- Y958_04295: two-component system response regulator [K03413]
- Y958_08510: hypothetical protein [K03413]
- Y958_20830: response regulator [K03413]
- Y958_21735: hypothetical protein [K03413]
- Y958_23835: two-component system response regulator [K03413]
- Y958_17785: chemotaxis protein CheX [K03410]
- Y958_05905: hypothetical protein [K03414]
- Y958_05995: chemotaxis protein CheZ [K03414]
- Y958_04300: chemotaxis response regulator protein-glutamate methylesterase [K03412; EC 3.1.1.61, 3.5.1.44]
- Y958_17760: chemotaxis response regulator protein-glutamate methylesterase [K03412; EC 3.1.1.61, 3.5.1.44]
- Y958_19015: chemotaxis response regulator protein-glutamate methylesterase [K03412; EC 3.1.1.61, 3.5.1.44]
- Y958_23800: chemotaxis response regulator protein-glutamate methylesterase [K03412; EC 3.1.1.61, 3.5.1.44]
- Y958_25015: chemotaxis protein [K13924; EC 2.1.1.80, 3.1.1.61]
- Y958_04305: chemotaxis protein CheR [K00575; EC 2.1.1.80]
- Y958_17765: chemotaxis protein CheR [K00575; EC 2.1.1.80]
- Y958_19035: chemotaxis protein CheR [K00575; EC 2.1.1.80]
- Y958_23805: chemotaxis protein CheR [K00575; EC 2.1.1.80]
- Y958_14170: flagellar motor switch protein FliG [K02410]
- Y958_05975: flagellar motor switch protein FliM [K02416]
- fliN (Y958_06265): flagellar motor switch protein FliN [K02417]
- fliN (Y958_08930): flagellar motor switch protein FliN [K02417]
- Y958_02000: flagellar motor protein MotA [K02556]
- Y958_08675: hypothetical protein [K02556]
- motA (Y958_08685): flagellar motor stator protein MotA [K02556]
- Y958_08935: flagellar motor protein MotA [K02556]
- motA (Y958_12340): flagellar motor stator protein MotA [K02556]
- Y958_02005: hypothetical protein [K02557]
- Y958_06005: hypothetical protein [K02557]
- Y958_07105: chemotaxis protein MotB [K02557]
- Y958_09055: flagellar motor protein MotB [K02557]

This pathway is Bacterial chemotaxis - Nitrospirillum viridazoti.
KEGG pathway nao02030
Class: Cellular Processes > Cell motility

Chemotaxis is the process by which cells sense chemical gradients in their environment and then move towards more favorable conditions. In chemotaxis, events at the receptors control autophosphorylation of the CheA histidine kinase, and the phosphohistidine is the substrate for the response regulator CheY, which catalyzes the transfer of the phosphoryl group to a conserved aspartate. The resulting CheY-P can interact with the switch mechanism in the motor. This interaction causes a change in behavior, such as in direction or speed of rotation of flagella.
